# Ribosome - Sulfitobacter mediterraneus
KEGG pathway smed03010
Organism: Sulfitobacter mediterraneus (Prokaryotes > Bacteria > Alphaproteobacteria > Sulfitobacter)
Genes are placed on KEGG's reference pathway by orthology. The organism may not use every step.
Class: Genetic Information Processing > Translation

[Genes]
* JNX03_00005: 16S ribosomal RNA [K01977]
* JNX03_15275: 16S ribosomal RNA [K01977]
* JNX03_00020: 23S ribosomal RNA [K01980]
* JNX03_15290: 23S ribosomal RNA [K01980]
* rrf (JNX03_00025): 5S ribosomal RNA [K01985]
* rrf (JNX03_15295): 5S ribosomal RNA [K01985]
* rpsA (JNX03_09010): 30S ribosomal protein S1 [K02945]
* rpsB (JNX03_04605): 30S ribosomal protein S2 [K02967]
* rpsC (JNX03_10670): 30S ribosomal protein S3 [K02982]
* rpsD (JNX03_09770): 30S ribosomal protein S4 [K02986]
* rpsE (JNX03_10600): 30S ribosomal protein S5 [K02988]
* rpsF (JNX03_02800): 30S ribosomal protein S6 [K02990]
* rpsG (JNX03_10730): 30S ribosomal protein S7 [K02992]
* rpsH (JNX03_10615): 30S ribosomal protein S8 [K02994]
* rpsI (JNX03_03930): 30S ribosomal protein S9 [K02996]
* rpsJ (JNX03_10710): 30S ribosomal protein S10 [K02946]
* rpsK (JNX03_10560): 30S ribosomal protein S11 [K02948]
* JNX03_10735: 30S ribosomal protein S12 [K02950]
* rpsM (JNX03_10565): 30S ribosomal protein S13 [K02952]
* rpsN (JNX03_10620): 30S ribosomal protein S14 [K02954]
* rpsO (JNX03_14945): 30S ribosomal protein S15 [K02956]
* rpsP (JNX03_11270): 30S ribosomal protein S16 [K02959]
* rpsQ (JNX03_10640): 30S ribosomal protein S17 [K02961]
* JNX03_02795: 30S ribosomal protein S18 [K02963]
* rpsS (JNX03_10680): 30S ribosomal protein S19 [K02965]
* rpsT (JNX03_13940): 30S ribosomal protein S20 [K02968]
* JNX03_11650: 30S ribosomal protein S21 [K02970]
* rplA (JNX03_10785): 50S ribosomal protein L1 [K02863]
* rplB (JNX03_10685): 50S ribosomal protein L2 [K02886]
* rplC (JNX03_10705): 50S ribosomal protein L3 [K02906]
* rplD (JNX03_10700): 50S ribosomal protein L4 [K02926]
* rplE (JNX03_10625): 50S ribosomal protein L5 [K02931]
* rplF (JNX03_10610): 50S ribosomal protein L6 [K02933]
* rplI (JNX03_02790): 50S ribosomal protein L9 [K02939]
* rplJ (JNX03_10775): 50S ribosomal protein L10 [K02864]
* rplK (JNX03_10790): 50S ribosomal protein L11 [K02867]
* rplL (JNX03_10770): 50S ribosomal protein L7/L12 [K02935]
* rplM (JNX03_03925): 50S ribosomal protein L13 [K02871]
* rplN (JNX03_10635): 50S ribosomal protein L14 [K02874]
* JNX03_10580: 50S ribosomal protein L15 [K02876]
* rplP (JNX03_10665): 50S ribosomal protein L16 [K02878]
* rplQ (JNX03_10550): 50S ribosomal protein L17 [K02879]
* rplR (JNX03_10605): 50S ribosomal protein L18 [K02881]
* rplS (JNX03_11310): 50S ribosomal protein L19 [K02884]
* rplT (JNX03_11725): 50S ribosomal protein L20 [K02887]
* JNX03_04545: 50S ribosomal protein L21 [K02888]
* rplV (JNX03_10675): 50S ribosomal protein L22 [K02890]
* JNX03_10695: 50S ribosomal protein L23 [K02892]
* JNX03_10630: 50S ribosomal protein L24 [K02895]
* JNX03_18290: 50S ribosomal protein L25/general stress protein Ctc [K02897]
* rpmA (JNX03_04550): 50S ribosomal protein L27 [K02899]
* rpmB (JNX03_08825): 50S ribosomal protein L28 [K02902]
* rpmC (JNX03_10645): 50S ribosomal protein L29 [K02904]
* rpmD (JNX03_10595): 50S ribosomal protein L30 [K02907]
* rpmE (JNX03_11315): 50S ribosomal protein L31 [K02909]
* rpmF (JNX03_05525): 50S ribosomal protein L32 [K02911]
* rpmG (JNX03_07950): 50S ribosomal protein L33 [K02913]
* rpmH (JNX03_10440): 50S ribosomal protein L34 [K02914]
* rpmI (JNX03_11730): 50S ribosomal protein L35 [K02916]
* ykgO (JNX03_15200): type B 50S ribosomal protein L36 [K02919]
